LPS core biosynthesis in Ilyobacter polytropus DSM 2926

Class: Bacterial outer membrane biogenesis. Proteins placed by automatic annotation (unreviewed entries).

Member: lipid IVA 3-deoxy-D-manno-octulosonic acid transferase (EC 2.4.99.12). Genes: Ilyop_1377 (E3HA29)
  lipid IVA (E. coli) + CMP-3-deoxy-beta-D-manno-octulosonate = alpha-Kdo-(2->6)-lipid IVA (E. coli) + CMP + H(+) [RHEA:28066]
